Pentose and glucuronate interconversion in Romboutsia weinsteinii

Class: Carbohydrate metabolism. Proteins placed by automatic annotation (unreviewed entries).

Member: glucuronate isomerase (EC 5.3.1.12). Genes: uxaC (CHL78_010105, A0A371J3H2)
  D-glucuronate = D-fructuronate [RHEA:13049]
  aldehydo-D-galacturonate = keto-D-tagaturonate [RHEA:27702]
Member: mannonate dehydratase (EC 4.2.1.8). Genes: uxuA (CHL78_010110, A0A371J3G8)
  D-mannonate = 2-dehydro-3-deoxy-D-gluconate + H2O [RHEA:20097]
